Propanoyl-CoA degradation in Aestuariivirga litoralis

Class: Metabolic intermediate metabolism. Proteins placed by automatic annotation (unreviewed entries).

Sub-pathway: succinyl-CoA from propanoyl-CoA
Step 1 of 3: propionyl-CoA carboxylase (EC 6.4.1.3). Genes: DK847_19310 (A0A2W2B4P3)
  propanoyl-CoA + hydrogencarbonate + ATP = (S)-methylmalonyl-CoA + ADP + phosphate + H(+) [RHEA:23720]
